Organism: Staphylococcus pragensis. Proteins placed by automatic annotation (unreviewed entries).

Member: carnitine 3-dehydrogenase (EC 1.1.1.108). Genes: E2558_08345 (A0A4Z1BWV6)
  carnitine + NAD(+) = 3-dehydrocarnitine + NADH + H(+) [RHEA:19265]

Pathway: carnitine metabolism (amine and polyamine metabolism) in Staphylococcus pragensis.
